Organism: Populus trichocarpa
Source: MapMan bin assignment (PLAZA 5.0)

Component MPC1 (3):
- LOC127904063 (mitochondrial pyruvate carrier 1)
- LOC7463109 (mitochondrial pyruvate carrier 1)
- LOC112328793 (mitochondrial pyruvate carrier 1-like)

Component MPC2 (1):
LOC7485419

MapMan bin: Solute transport > carrier-mediated transport > MPC pyruvate carrier complex
Identifier: 24.2.22
Parent bin: Solute transport > carrier-mediated transport
Child terms with annotated genes: Solute transport > carrier-mediated transport > MPC pyruvate carrier complex > component MPC1 (3); Solute transport > carrier-mediated transport > MPC pyruvate carrier complex > component MPC2 (1)
